A KEGG organism pathway
Organism: Pseudomonas viridiflava (Prokaryotes > Bacteria > other Gammaproteobacteria > Pseudomonas)
The steps and any description are KEGG's general ones. This genome's genes are matched to them by orthology.
Only part of this genome's gene assignments is listed here.

[Genes]
dnaK (CFBP1590__4512): Chaperone protein DnaK [K04043]
groL (CFBP1590__1198): 60 kDa chaperonin [K04077; EC 5.6.1.7]
htpG (CFBP1590__2064): Chaperone protein HtpG [K04079]
CFBP1590_0296: ChaC-related protein [K07232; EC 4.3.2.7]

The pathway described above: Integrated stress response (ISR) signaling pathway - Pseudomonas viridiflava
KEGG pathway pvd04156
Class: Cellular Processes > Cell growth and death
